# DNA damage response > DNA repair polymerase activities > DNA polymerase theta (TEB)

Organism: Panicum hallii
Source: MapMan bin assignment (PLAZA 5.0)

Genes assigned to this bin (1):
- Pahal.3G403800

Identifier: 14.2.2
Parent bin: DNA damage response > DNA repair polymerase activities
